MapMan bin: Protein modification > lipidation > glycophosphatidylinositol (GPI) anchor addition > GPI pre-assembly > phosphoethanolamine transferase-I (PIG-N)
Species: Helianthus annuus
Database: MapMan bin assignment (PLAZA 5.0)
Identifier: 18.3.4.1.6
Parent bin: Protein modification > lipidation > glycophosphatidylinositol (GPI) anchor addition > GPI pre-assembly

Genes assigned to this bin (1):
- HanXRQChr09g0265861
